Organism: Oryza brachyantha
Source: MapMan bin assignment (PLAZA 5.0)

Mediator (2):
OB02G13770, OB06G12750

Mediator (3):
LOC102715528 OB03G48130 OB09G22760

Holliday junction resolvase (1):
OB01G20860

MapMan bin: Cell cycle organisation > organellar DNA replication > DNA recombination
Identifier: 13.5.7
Parent bin: Cell cycle organisation > organellar DNA replication
Child terms with annotated genes: Cell cycle organisation > organellar DNA replication > DNA recombination > recombination mediator (Whirly) (2); Cell cycle organisation > organellar DNA replication > DNA recombination > recombination mediator (RAD52) (3); Cell cycle organisation > organellar DNA replication > DNA recombination > Holliday junction resolvase (MOC1) (1)
